One subsystem of EMBL GEMs Acetobacter pasteurianus subsp ascendens LMG 1590, a genome-scale metabolic model of Acetobacter pasteurianus subsp ascendens LMG 1590: 3 reactions and 2 genes.
The model file names no subsystems; reactions are grouped by the subsystem or pathway that their identifiers have in BiGG, VMH, KEGG or MetaCyc, so a group may be only a fragment of its pathway.

1. 4 hydroxyphenylacetate 3 monooxygenase FADH2, EC 1.14.14.9
   FADH2 + O2 + 4-Hydroxyphenylacetate => FAD + H2O + 3-4-Dihydroxyphenylacetate  (cytosol)
   Genes: WP_070323098.1

2. 3 4 dihydroxyphenylacetate 2 3 dioxygenase, EC 1.13.11.15
   O2 + 3-4-Dihydroxyphenylacetate => H+ + 2-Hydroxy-5-carboxymethylmuconate-Semialdehyde  (cytosol)
   Genes: WP_019088804.1

3. 4 carboxy 2 hydroxymuconate 6 semialdehyde dehydrogenase, EC 1.2.1.60
   H2O + NAD+ + 2-Hydroxy-5-carboxymethylmuconate-Semialdehyde => 2 H+ + NADH + 5-Carboxymethyl-2-hydroxymuconate  (cytosol)

Subsystem: 4 hydroxyphenylacetate catabolism